Organism: Coniochaeta ligniaria NRRL 30616. Proteins placed by automatic annotation (unreviewed entries).

Member: UDP-N-acetylglucosamine--dolichyl-phosphate N-acetylglucosaminephosphotransferase (EC 2.7.8.15). Genes: CONLIGDRAFT_613179 (A0A1J7IXU4)
  a di-trans,poly-cis-dolichyl phosphate + UDP-N-acetyl-alpha-D-glucosamine = an N-acetyl-alpha-D-glucosaminyl-diphospho-di-trans,poly-cis-dolichol + UMP [RHEA:13289]
Member: dolichyldiphosphatase (EC 3.6.1.43). Genes: CONLIGDRAFT_350629 (A0A1J7JQ79)
  a di-trans,poly-cis-dolichyl diphosphate + H2O = a di-trans,poly-cis-dolichyl phosphate + phosphate + H(+) [RHEA:14385]
Member: dolichyl-phosphate-mannose--protein mannosyltransferase (EC 2.4.1.109). Genes: CONLIGDRAFT_432120 (A0A1J7IJL6), CONLIGDRAFT_286245 (A0A1J7ITK4)
  a di-trans,poly-cis-dolichyl beta-D-mannosyl phosphate + L-seryl-[protein] = 3-O-(alpha-D-mannosyl)-L-seryl-[protein] + a di-trans,poly-cis-dolichyl phosphate + H(+) [RHEA:17377]
  a di-trans,poly-cis-dolichyl beta-D-mannosyl phosphate + L-threonyl-[protein] = 3-O-(alpha-D-mannosyl)-L-threonyl-[protein] + a di-trans,poly-cis-dolichyl phosphate + H(+) [RHEA:53396]
Member: dolichyl-phosphate beta-D-mannosyltransferase (EC 2.4.1.83). Genes: CONLIGDRAFT_383585 (A0A1J7JH09)
  a di-trans,poly-cis-dolichyl phosphate + GDP-alpha-D-mannose = a di-trans,poly-cis-dolichyl beta-D-mannosyl phosphate + GDP [RHEA:21184]
Member: dolichyl-diphosphooligosaccharide--protein glycotransferase (EC 2.4.99.18). Genes: CONLIGDRAFT_608891 (A0A1J7K5M7)
  a di-trans,poly-cis-dolichyl diphosphooligosaccharide + L-asparaginyl-[protein] = N(4)-(oligosaccharide-(1->4)-N-acetyl-beta-D-glucosaminyl-(1->4)-N-acetyl-beta-D-glucosaminyl)-L-asparaginyl-[protein] + a di-trans,poly-cis-dolichyl diphosphate + H(+) [RHEA:22980]
Member: GDP-Man:Man1GlcNAc2-PP-dolichol alpha-1,3-mannosyltransferase (EC 2.4.1.132); GDP-Man:Man2GlcNAc2-PP-dolichol alpha-1,6-mannosyltransferase (EC 2.4.1.257). Genes: CONLIGDRAFT_634329 (A0A1J7IKA8)
  a beta-D-Man-(1->4)-beta-D-GlcNAc-(1->4)-alpha-D-GlcNAc-diphospho-di-trans,poly-cis-dolichol + GDP-alpha-D-mannose = an alpha-D-Man-(1->3)-beta-D-Man-(1->4)-beta-D-GlcNAc-(1->4)-alpha-D-GlcNAc-diphospho-di-trans,poly-cis-dolichol + GDP + H(+) [RHEA:29515]
  an alpha-D-Man-(1->3)-beta-D-Man-(1->4)-beta-D-GlcNAc-(1->4)-alpha-D-GlcNAc-diphospho-di-trans,poly-cis-dolichol + GDP-alpha-D-mannose = an alpha-D-Man-(1->3)-[alpha-D-Man-(1->6)]-beta-D-Man-(1->4)-beta-D-GlcNAc-(1->4)-alpha-D-GlcNAc-diphospho-di-trans,poly-cis-dolichol + GDP + H(+) [RHEA:29519]
Member: GDP-Man:Man3GlcNAc2-PP-dolichol alpha-1,2-mannosyltransferase (EC 2.4.1.131). Genes: CONLIGDRAFT_419529 (A0A1J7JBW3)
  an alpha-D-Man-(1->3)-[alpha-D-Man-(1->6)]-beta-D-Man-(1->4)-beta-D-GlcNAc-(1->4)-alpha-D-GlcNAc-diphospho-di-trans,poly-cis-dolichol + 2 GDP-alpha-D-mannose = an alpha-D-Man-(1->2)-alpha-D-Man-(1->2)-alpha-D-Man-(1->3)-[alpha-D-Man-(1->6)]-beta-D-Man-(1->4)-beta-D-GlcNAc-(1->4)-alpha-D-GlcNAc-diphospho-di-trans,poly-cis-dolichol + 2 GDP + 2 H(+) [RHEA:29523]
Member: dolichyl-P-Man:Man5GlcNAc2-PP-dolichol alpha-1,3-mannosyltransferase (EC 2.4.1.258). Genes: CONLIGDRAFT_389891 (A0A1J7JG20)
  an alpha-D-Man-(1->2)-alpha-D-Man-(1->2)-alpha-D-Man-(1->3)-[alpha-D-Man-(1->6)]-beta-D-Man-(1->4)-beta-D-GlcNAc-(1->4)-alpha-D-GlcNAc-diphospho-di-trans,poly-cis-dolichol + a di-trans,poly-cis-dolichyl beta-D-mannosyl phosphate = an alpha-D-Man-(1->2)-alpha-D-Man-(1->2)-alpha-D-Man-(1->3)-[alpha-D-Man-(1->3)-alpha-D-Man-(1->6)]-beta-D-Man-(1->4)-beta-D-GlcNAc-(1->4)-alpha-D-GlcNAc-diphospho-di-trans,poly-cis-dolichol + a di-trans,poly-cis-dolichyl phosphate + H(+) [RHEA:29527]
Member: dolichyl-P-Man:Man7GlcNAc2-PP-dolichol alpha-1,6-mannosyltransferase (EC 2.4.1.260). Genes: CONLIGDRAFT_588188 (A0A1J7J3P4)
  an alpha-D-Man-(1->2)-alpha-D-Man-(1->2)-alpha-D-Man-(1->3)-[alpha-D-Man-(1->2)-alpha-D-Man-(1->3)-alpha-D-Man-(1->6)]-beta-D-Man-(1->4)-beta-D-GlcNAc-(1->4)-alpha-D-GlcNAc-diphospho-di-trans,poly-cis-dolichol + a di-trans,poly-cis-dolichyl beta-D-mannosyl phosphate = an alpha-D-Man-(1->2)-alpha-D-Man-(1->2)-alpha-D-Man-(1->3)-[alpha-D-Man-(1->2)-alpha-D-Man-(1->3)-[alpha-D-Man-(1->6)]-alpha-D-Man-(1->6)]-beta-D-Man-(1->4)-beta-D-GlcNAc-(1->4)-alpha-D-GlcNAc-diphospho-di-trans,poly-cis-dolichol + a di-trans,poly-cis-dolichyl phosphate + H(+) [RHEA:29535]
Member: dolichyl-P-Glc:Glc2Man9GlcNAc2-PP-dolichol alpha-1,2-glucosyltransferase (EC 2.4.1.256). Genes: CONLIGDRAFT_242577 (A0A1J7IWG8)
  an alpha-D-Glc-(1->3)-alpha-D-Glc-(1->3)-alpha-D-Man-(1->2)-alpha-D-Man-(1->2)-alpha-D-Man-(1->3)-[alpha-D-Man-(1->2)-alpha-D-Man-(1->3)-[alpha-D-Man-(1->2)-alpha-D-Man-(1->6)]-alpha-D-Man-(1->6)]-beta-D-Man-(1->4)-beta-D-GlcNAc-(1->4)-alpha-D-GlcNAc-diphospho-di-trans,poly-cis-dolichol + a di-trans,poly-cis-dolichyl beta-D-glucosyl phosphate = a alpha-D-Glc-(1->2)-alpha-D-Glc-(1->3)-alpha-D-Glc-(1->3)-alpha-D-Man-(1->2)-alpha-D-Man-(1->2)-alpha-D-Man-(1->3)-[alpha-D-Man-(1->2)-alpha-D-Man-(1->3)-[alpha-D-Man-(1->2)-alpha-D-Man-(1->6)]-alpha-D-Man-(1->6)]-beta-D-Man-(1->4)-beta-D-GlcNAc-(1->4)-alpha-D-GlcNAc-diphospho-di-trans,poly-cis-dolichol + a di-trans,poly-cis-dolichyl phosphate + H(+) [RHEA:29543]
Member: dolichyl-P-Glc:Glc1Man9GlcNAc2-PP-dolichol alpha-1,3-glucosyltransferase (EC 2.4.1.265). Genes: CONLIGDRAFT_190881 (A0A1J7J1X2)
  an alpha-D-Glc-(1->3)-alpha-D-Man-(1->2)-alpha-D-Man-(1->2)-alpha-D-Man-(1->3)-[alpha-D-Man-(1->2)-alpha-D-Man-(1->3)-[alpha-D-Man-(1->2)-alpha-D-Man-(1->6)]-alpha-D-Man-(1->6)]-beta-D-Man-(1->4)-beta-D-GlcNAc-(1->4)-alpha-D-GlcNAc-diphospho-di-trans,poly-cis-dolichol + a di-trans,poly-cis-dolichyl beta-D-glucosyl phosphate = an alpha-D-Glc-(1->3)-alpha-D-Glc-(1->3)-alpha-D-Man-(1->2)-alpha-D-Man-(1->2)-alpha-D-Man-(1->3)-[alpha-D-Man-(1->2)-alpha-D-Man-(1->3)-[alpha-D-Man-(1->2)-alpha-D-Man-(1->6)]-alpha-D-Man-(1->6)]-beta-D-Man-(1->4)-beta-D-GlcNAc-(1->4)-alpha-D-GlcNAc-diphospho-di-trans,poly-cis-dolichol + a di-trans,poly-cis-dolichyl phosphate + H(+) [RHEA:31307]
Member: ditrans,polycis-polyprenyl diphosphate synthase [(2E,6E)-farnesyl diphosphate specific] (EC 2.5.1.87). Genes: CONLIGDRAFT_41796 (A0A1J7J5Q1)
  n isopentenyl diphosphate + (2E,6E)-farnesyl diphosphate = a di-trans,poly-cis-polyprenyl diphosphate + n diphosphate [RHEA:53008]
Member: dolichyl-phosphate-mannose--protein mannosyltransferase (EC 2.4.1.109). Genes: CONLIGDRAFT_3165 (A0A1J7J4T2)
  a di-trans,poly-cis-dolichyl beta-D-mannosyl phosphate + L-threonyl-[protein] = 3-O-(alpha-D-mannosyl)-L-threonyl-[protein] + a di-trans,poly-cis-dolichyl phosphate + H(+) [RHEA:53396]
  a di-trans,poly-cis-dolichyl beta-D-mannosyl phosphate + L-seryl-[protein] = 3-O-(alpha-D-mannosyl)-L-seryl-[protein] + a di-trans,poly-cis-dolichyl phosphate + H(+) [RHEA:17377]
Member: mannosyl-oligosaccharide 1,2-alpha-mannosidase (EC 3.2.1.113). Genes: CONLIGDRAFT_607874 (A0A1J7J603)
  N(4)-(alpha-D-Man-(1->2)-alpha-D-Man-(1->2)-alpha-D-Man-(1->3)-[alpha-D-Man-(1->2)-alpha-D-Man-(1->3)-[alpha-D-Man-(1->2)-alpha-D-Man-(1->6)]-alpha-D-Man-(1->6)]-beta-D-Man-(1->4)-beta-D-GlcNAc-(1->4)-beta-D-GlcNAc)-L-asparaginyl-[protein] (N-glucan mannose isomer 9A1,2,3B1,2,3) + 4 H2O = N(4)-(alpha-D-Man-(1->3)-[alpha-D-Man-(1->3)-[alpha-D-Man-(1->6)]-alpha-D-Man-(1->6)]-beta-D-Man-(1->4)-beta-D-GlcNAc-(1->4)-beta-D-GlcNAc)-L-asparaginyl-[protein] (N-glucan mannose isomer 5A1,2) + 4 beta-D-mannose [RHEA:56008]
  N(4)-(alpha-D-Man-(1->2)-alpha-D-Man-(1->2)-alpha-D-Man-(1->3)-[alpha-D-Man-(1->3)-[alpha-D-Man-(1->2)-alpha-D-Man-(1->6)]-alpha-D-Man-(1->6)]-beta-D-Man-(1->4)-beta-D-GlcNAc-(1->4)-beta-D-GlcNAc)-L-asparaginyl-[protein] (N-glucan mannose isomer 8A1,2,3B1,3) + 3 H2O = N(4)-(alpha-D-Man-(1->3)-[alpha-D-Man-(1->3)-[alpha-D-Man-(1->6)]-alpha-D-Man-(1->6)]-beta-D-Man-(1->4)-beta-D-GlcNAc-(1->4)-beta-D-GlcNAc)-L-asparaginyl-[protein] (N-glucan mannose isomer 5A1,2) + 3 beta-D-mannose [RHEA:56028]
Member: mannosyl-oligosaccharide 1,2-alpha-mannosidase (EC 3.2.1.113). Genes: CONLIGDRAFT_623478 (A0A1J7IA66), CONLIGDRAFT_690470 (A0A1J7J6P8)
  N(4)-(alpha-D-Man-(1->2)-alpha-D-Man-(1->2)-alpha-D-Man-(1->3)-[alpha-D-Man-(1->3)-[alpha-D-Man-(1->2)-alpha-D-Man-(1->6)]-alpha-D-Man-(1->6)]-beta-D-Man-(1->4)-beta-D-GlcNAc-(1->4)-beta-D-GlcNAc)-L-asparaginyl-[protein] (N-glucan mannose isomer 8A1,2,3B1,3) + 3 H2O = N(4)-(alpha-D-Man-(1->3)-[alpha-D-Man-(1->3)-[alpha-D-Man-(1->6)]-alpha-D-Man-(1->6)]-beta-D-Man-(1->4)-beta-D-GlcNAc-(1->4)-beta-D-GlcNAc)-L-asparaginyl-[protein] (N-glucan mannose isomer 5A1,2) + 3 beta-D-mannose [RHEA:56028]
  N(4)-(alpha-D-Man-(1->2)-alpha-D-Man-(1->2)-alpha-D-Man-(1->3)-[alpha-D-Man-(1->2)-alpha-D-Man-(1->3)-[alpha-D-Man-(1->2)-alpha-D-Man-(1->6)]-alpha-D-Man-(1->6)]-beta-D-Man-(1->4)-beta-D-GlcNAc-(1->4)-beta-D-GlcNAc)-L-asparaginyl-[protein] (N-glucan mannose isomer 9A1,2,3B1,2,3) + 4 H2O = N(4)-(alpha-D-Man-(1->3)-[alpha-D-Man-(1->3)-[alpha-D-Man-(1->6)]-alpha-D-Man-(1->6)]-beta-D-Man-(1->4)-beta-D-GlcNAc-(1->4)-beta-D-GlcNAc)-L-asparaginyl-[protein] (N-glucan mannose isomer 5A1,2) + 4 beta-D-mannose [RHEA:56008]
Member: polyprenal reductase (EC 1.3.1.94). Genes: CONLIGDRAFT_652451 (A0A1J7J2U3)
  a di-trans,poly-cis-dolichal + NADP(+) = a di-trans,poly-cis-polyprenal + NADPH + H(+) [RHEA:80727]
Other members. Genes: CONLIGDRAFT_624504 (A0A1J7I9X6), CONLIGDRAFT_636048 (A0A1J7IBR6), CONLIGDRAFT_581995 (A0A1J7IF31), CONLIGDRAFT_634651 (A0A1J7IG35), CONLIGDRAFT_706830 (A0A1J7IGX0), CONLIGDRAFT_575615 (A0A1J7IRM7), CONLIGDRAFT_623639 (A0A1J7IU98), CONLIGDRAFT_642843 (A0A1J7IUD8), CONLIGDRAFT_630933 (A0A1J7IV25), CONLIGDRAFT_583434 (A0A1J7IW68), CONLIGDRAFT_5310 (A0A1J7J2X5), CONLIGDRAFT_547714 (A0A1J7J380), CONLIGDRAFT_688435 (A0A1J7J444), CONLIGDRAFT_681244 (A0A1J7J4Q7), CONLIGDRAFT_710378 (A0A1J7J705), CONLIGDRAFT_672930 (A0A1J7JEL1), CONLIGDRAFT_666424 (A0A1J7JUI7)

Pathway: protein glycosylation (protein modification) in Coniochaeta ligniaria NRRL 30616.
